Glycine cleavage in Gilliamella apicola wkB1

Genome GCF_000599985.1 (Gammaproteobacteria); 1 of 5 orthologous groups present.

- Lpd, Dihydrolipoyl dehydrogenase (COG1249; EC 1.8.1.4): GAPWK_RS04800 (WP_025315134.1, 474 aa), GAPWK_RS10695 (WP_025316221.1, 450 aa)
  N(6)-[(R)-dihydrolipoyl]-L-lysyl-[protein] + NAD(+) = N(6)-[(R)-lipoyl]-L-lysyl-[protein] + NADH + H(+)
Not found in this genome: GcvP1 (COG0403), GcvP2 (COG1003), GcvT (COG0404), GcvH (COG0509)
